# Histidine metabolism - Parabacteroides absconsus
KEGG pathway pabc00340
Organism: Parabacteroides absconsus (Prokaryotes > Bacteria > Bacteroidota > Parabacteroides)
The steps and any description are KEGG's general ones. This genome's genes are matched to them by orthology.
Only part of this genome's gene assignments is listed here.
Class: Metabolism > Amino acid metabolism

## Histidine biosynthesis, PRPP => histidine (module M00026, complete in this genome)
1. 5-Phospho-alpha-D-ribose 1-diphosphate <=> 1-(5-Phospho-D-ribosyl)-ATP. 1-(5-Phospho-D-ribosyl)-ATP + Diphosphate <=> ATP + 5-Phospho-alpha-D-ribose 1-diphosphate (R01071, EC 2.4.2.17). Catalysed by ATP phosphoribosyltransferase: hisG (NEE14_003240).
2. 1-(5-Phospho-D-ribosyl)-ATP => Phosphoribosyl-AMP. 1-(5-Phospho-D-ribosyl)-ATP + H2O <=> Phosphoribosyl-AMP + Diphosphate (R04035, EC 3.6.1.31). Catalysed by phosphoribosyl-AMP cyclohydrolase / phosphoribosyl-ATP pyrophosphohydrolase: hisIE (NEE14_004730).
3. Phosphoribosyl-AMP => 5-(5-Phospho-D-ribosylaminoformimino)-1-(5-phosphoribosyl)-imidazole-4-carboxamide. Phosphoribosyl-AMP + H2O <=> 5-(5-Phospho-D-ribosylaminoformimino)-1-(5-phosphoribosyl)-imidazole-4-carboxamide (R04037, EC 3.5.4.19). Catalysed by phosphoribosyl-AMP cyclohydrolase / phosphoribosyl-ATP pyrophosphohydrolase: hisIE.
4. 5-(5-Phospho-D-ribosylaminoformimino)-1-(5-phosphoribosyl)-imidazole-4-carboxamide <=> N-(5'-Phospho-D-1'-ribulosylformimino)-5-amino-1-(5''-phospho-D-ribosyl)-4-imidazolecarboxamide (R04640, EC 5.3.1.16). Catalysed by phosphoribosylformimino-5-aminoimidazole carboxamide ribotide isomerase: hisA (NEE14_004740).
5. N-(5'-Phospho-D-1'-ribulosylformimino)-5-amino-1-(5''-phospho-D-ribosyl)-4-imidazolecarboxamide => D-erythro-1-(Imidazol-4-yl)glycerol 3-phosphate. N-(5'-Phospho-D-1'-ribulosylformimino)-5-amino-1-(5''-phospho-D-ribosyl)-4-imidazolecarboxamide + L-Glutamine <=> D-erythro-1-(Imidazol-4-yl)glycerol 3-phosphate + 1-(5'-Phosphoribosyl)-5-amino-4-imidazolecarboxamide + L-Glutamate (R04558, EC 4.3.2.10). Catalysed by imidazole glycerol-phosphate synthase subunit HisF: hisF (NEE14_004735); imidazole glycerol-phosphate synthase subunit HisH: hisH (NEE14_004745).
6. D-erythro-1-(Imidazol-4-yl)glycerol 3-phosphate => 3-(Imidazol-4-yl)-2-oxopropyl phosphate. D-erythro-1-(Imidazol-4-yl)glycerol 3-phosphate <=> 3-(Imidazol-4-yl)-2-oxopropyl phosphate + H2O (R03457, EC 4.2.1.19). Catalysed by imidazoleglycerol-phosphate dehydratase / histidinol-phosphatase: hisB (NEE14_003225).
7. 3-(Imidazol-4-yl)-2-oxopropyl phosphate <=> L-Histidinol phosphate. L-Histidinol phosphate + 2-Oxoglutarate <=> 3-(Imidazol-4-yl)-2-oxopropyl phosphate + L-Glutamate (R03243, EC 2.6.1.9). Catalysed by histidinol-phosphate aminotransferase: hisC (NEE14_003230).
8. L-Histidinol phosphate => L-Histidinol. L-Histidinol phosphate + H2O <=> L-Histidinol + Orthophosphate (R03013, EC 3.1.3.15). Catalysed by imidazoleglycerol-phosphate dehydratase / histidinol-phosphatase: hisB; histidinol-phosphatase (PHP family): NEE14_001055.
9. L-Histidinol => L-Histidinal. L-Histidinol + NAD+ <=> L-Histidinal + NADH + H+ (R03012, EC 1.1.1.23). Catalysed by histidinol dehydrogenase: hisD (NEE14_003235).
10. L-Histidinal => L-Histidine. L-Histidinal + H2O + NAD+ <=> L-Histidine + NADH + H+ (R01163, EC 1.1.1.23). Catalysed by histidinol dehydrogenase: hisD.

## Modules complete in this genome
- Histidine biosynthesis, PRPP => histidine (M00026)
